L-methionine biosynthesis I in Saccharina japonica
Subsystem of sjapgem S.japonica carotenoid curated, a genome-scale metabolic model of Saccharina japonica. It holds 4 reactions and 5 genes.

1. cobalamin-independent homocysteine transmethylase (HOMOCYSMET-RXN)
   5-methyltetrahydropteroyl tri-L-glutamate + L-homocysteine ⇌ tetrahydropteroyl tri-L-glutamate + L-methionine  (cytosol)
   Genes: (SJ10794) or (SJ03226)

2. methionine synthase (HOMOCYSMETB12-RXN)
   L-homocysteine + a 5-methyltetrahydrofolate → L-methionine + a tetrahydrofolate  (cytosol)
   Genes: SJ03226

3. Succinyl-CoA:L-homoserine O-succinyltransferase (HOMSUCTRAN-RXN)
   L-homoserine + succinyl-CoA → coenzyme A + O-succinyl-L-homoserine  (cytosol)

4. cystathionine gamma-synthase (O-SUCCHOMOSERLYASE-RXN)
   L-cysteine + O-succinyl-L-homoserine ⇌ L-cystathionine + succinate + H+  (cytosol)
   Genes: (SJ05357) or (SJ05358) or (SJ20026)

Genes: SJ10794, SJ03226, SJ05357, SJ05358, SJ20026